External stimuli response > gravity > sensing and signalling > ubiquitin protein ligase (WAV3)
Helianthus annuus, MapMan bin assignment (PLAZA 5.0)

Identifier: 26.3.1.6
Parent bin: External stimuli response > gravity > sensing and signalling

Genes assigned to this bin (4):
HanXRQChr09g0262991, HanXRQChr10g0300561, HanXRQChr11g0324041, HanXRQChr12g0377101
